Gut microbiome atlas model msp_0332: Phenylalanine, tyrosine and tryptophan biosynthesis
Organism: unclassified Lachnospiraceae (metagenomic species pangenome msp_0332)
10 reactions.
The model file names no subsystems; reactions are grouped by the subsystem or pathway that their identifiers have in BiGG, VMH, KEGG or MetaCyc, so a group may be only a fragment of its pathway.

1. L-Serine hydro-lyase (adding indoleglycerol-phosphate), EC 4.2.1.20
   L-Serine + indol => H2O + L-Tryptophan  (cytosol)

2. Phosphoenolpyruvate:D-erythrose-4-phosphate, EC 2.5.1.54, 4.1.2.15
   H2O + Phosphoenolpyruvate + D-Erythrose4-phosphate => Phosphate + H+ + DAHP  (cytosol)

3. 2-Dehydro-3-deoxy-D-arabino-heptonate 7-phosphate phosphate-lyase, EC 4.2.3.4, 4.6.1.3
   DAHP => Phosphate + H+ + 5-Dehydroquinate  (cytosol)

4. 3-Dehydroquinate hydro-lyase, EC 4.2.1.10
   5-Dehydroquinate => H2O + 3-Dehydroshikimate  (cytosol)

5. Shikimate:NADP+ 5-oxidoreductase, EC 1.1.1.25, 1.1.1.282
   NADP + Shikimate <=> NADPH + H+ + 3-Dehydroshikimate  (cytosol)

6. (1S,2R)-1-C-(indol-3-yl)glycerol 3-phosphate, EC 4.1.2.8, 4.2.1.20
   Glyceraldehyde3-phosphate + indol => Indoleglycerol phosphate  (cytosol)

7. ATP:shikimate 3-phosphotransferase, EC 2.7.1.71
   ATP + Shikimate => ADP + 3-phosphoshikimate  (cytosol)

8. Phosphoenolpyruvate:3-phosphoshikimate, EC 2.5.1.19
   Phosphoenolpyruvate + 3-phosphoshikimate <=> Phosphate + H+ + 5-O--1-Carboxyvinyl-3-phosphoshikimate  (cytosol)

9. 5-O-(1-Carboxyvinyl)-3-phosphoshikimate phosphate-lyase, EC 4.2.3.5
   5-O--1-Carboxyvinyl-3-phosphoshikimate => Phosphate + H+ + Chorismate  (cytosol)

10. Chorismate pyruvatemutase, EC 5.4.99.5
   Chorismate => Prephenate  (cytosol)